MapMan bin: Phytohormone action > salicylic acid > perception and signal transduction > receptor protein (NPR1)
Species: Avicennia marina
Database: MapMan bin assignment (PLAZA 5.0)
Identifier: 11.8.2.2
Parent bin: Phytohormone action > salicylic acid > perception and signal transduction

Genes assigned to this bin (1):
- MSTRG.10550
